# Vesicle trafficking > post-Golgi trafficking > clathrin coated vesicle (CCV) machinery > AP-1 trans-Golgi network cargo adaptor complex > large subunit gamma (AP1G)

Organism: Helianthus annuus
Source: MapMan bin assignment (PLAZA 5.0)

Genes assigned to this bin (3):
- HanXRQChr12g0371361
- HanXRQChr12g0383371
- HanXRQChr17g0570221

Identifier: 22.3.1.2.1
Parent bin: Vesicle trafficking > post-Golgi trafficking > clathrin coated vesicle (CCV) machinery > AP-1 trans-Golgi network cargo adaptor complex
